Ribosome - Aquipluma nitroreducens
KEGG pathway anf03010
Organism: Aquipluma nitroreducens (Prokaryotes > Bacteria > Bacteroidota > Aquipluma)
The steps and any description are KEGG's general ones. This genome's genes are matched to them by orthology.
Class: Genetic Information Processing > Translation

Genes
AQPE_3469: large subunit ribosomal protein L1 [K02863]
AQPE_3470: large subunit ribosomal protein L10 [K02864]
AQPE_3468: large subunit ribosomal protein L11 [K02867]
AQPE_1168: large subunit ribosomal protein L14 [K02874]
AQPE_1159: large subunit ribosomal protein L15 [K02876]
AQPE_1171: large subunit ribosomal protein L16 [K02878]
AQPE_1151: large subunit ribosomal protein L17 [K02879]
AQPE_1162: large subunit ribosomal protein L18 [K02881]
AQPE_1175: large subunit ribosomal protein L2 [K02886]
AQPE_0624: large subunit ribosomal protein L20 [K02887]
AQPE_3159: large subunit ribosomal protein L21 [K02888]
AQPE_1173: large subunit ribosomal protein L22 [K02890]
AQPE_1176: large subunit ribosomal protein L23 [K02892]
AQPE_1167: large subunit ribosomal protein L24 [K02895]
AQPE_0926: large subunit ribosomal protein L25 [K02897]
AQPE_3160: large subunit ribosomal protein L27 [K02899]
AQPE_0713: large subunit ribosomal protein L28 [K02902]
AQPE_1170: large subunit ribosomal protein L29 [K02904]
AQPE_1178: large subunit ribosomal protein L3 [K02906]
AQPE_1160: large subunit ribosomal protein L30 [K02907]
AQPE_3611: large subunit ribosomal protein L31 [K02909]
AQPE_0712: large subunit ribosomal protein L33 [K02913]
AQPE_1354: large subunit ribosomal protein L34 [K02914]
AQPE_0625: large subunit ribosomal protein L35 [K02916]
AQPE_1156: large subunit ribosomal protein L36 [K02919]
AQPE_1177: large subunit ribosomal protein L4 [K02926]
AQPE_1166: large subunit ribosomal protein L5 [K02931]
AQPE_3471: large subunit ribosomal protein L7/L12 [K02935]
AQPE_0701: large subunit ribosomal protein L9 [K02939]
AQPE_1043: small subunit ribosomal protein S1 [K02945]
AQPE_1154: small subunit ribosomal protein S11 [K02948]
AQPE_1182: small subunit ribosomal protein S12 [K02950]
AQPE_1155: small subunit ribosomal protein S13 [K02952]
AQPE_1165: small subunit ribosomal protein S14 [K02954]
AQPE_2930: small subunit ribosomal protein S15 [K02956]
AQPE_2824: small subunit ribosomal protein S16 [K02959]
AQPE_1169: small subunit ribosomal protein S17 [K02961]
AQPE_0700: small subunit ribosomal protein S18 [K02963]
AQPE_1174: small subunit ribosomal protein S19 [K02965]
AQPE_2066: small subunit ribosomal protein S2 [K02967]
AQPE_3459: small subunit ribosomal protein S21 [K02970]
AQPE_1172: small subunit ribosomal protein S3 [K02982]
AQPE_1153: small subunit ribosomal protein S4 [K02986]
AQPE_1161: small subunit ribosomal protein S5 [K02988]
AQPE_0699: small subunit ribosomal protein S6 [K02990]
AQPE_1181: small subunit ribosomal protein S7 [K02992]
AQPE_1164: small subunit ribosomal protein S8 [K02994]
AQPE_2065: small subunit ribosomal protein S9 [K02996]
